16bestgem Fistulifera solaris: 4-aminobutanoate degradation V
Organism: Fistulifera solaris
3 reactions and 9 genes.

- NADH + H+ + succinate semialdehyde → NAD+ + 4-hydroxybutanoate in the cytosol. 4-Hydroxybutanoate:NAD+ oxidoreductase, encoded by FisN_21Hh044 and FisN_21Lh044.
- 4-aminobutanoate + 2-oxoglutarate ⇌ L-glutamate + succinate semialdehyde in the cytosol. 4-Aminobutanoate:2-oxoglutarate aminotransferase, encoded by FisN_13Hh057 and FisN_13Lh057.
- H2O + L-glutamate + NAD+ ⇌ 2-oxoglutarate + ammonium + NADH + H+ in the cytosol. glutamate dehydrogenase, encoded by (FisN_16Lh023 and FisN_16Hu003 and FisN_16Hh023) or (FisN_16Lh205 and FisN_16Hh205).

Genes: FisN_21Hh044, FisN_21Lh044, FisN_13Hh057, FisN_13Lh057, FisN_16Lh023, FisN_16Hu003, FisN_16Hh023, FisN_16Lh205, FisN_16Hh205